Glycerophospholipid metabolism in Mycoplasma marinum

Class: Membrane lipid metabolism. Proteins placed by automatic annotation (unreviewed entries).

Member: glycerol-3-phosphate dehydrogenase [NAD(P)(+)] (EC 1.1.1.94); glycerol-3-phosphate dehydrogenase (NAD(+)) (EC 1.1.1.8). Genes: gpsA (C4B24_00115, A0A4R0XSY3)
  sn-glycerol 3-phosphate + NAD(+) = dihydroxyacetone phosphate + NADH + H(+) [RHEA:11092]
  sn-glycerol 3-phosphate + NADP(+) = dihydroxyacetone phosphate + NADPH + H(+) [RHEA:11096]
